Pyridoxine 5'-phosphate biosynthesis in Bordetella genomosp. 13

Class: Cofactor biosynthesis. Proteins placed by automatic annotation (unreviewed entries).

Sub-pathway: pyridoxine 5'-phosphate from D-erythrose 4-phosphate
Step 3 of 5: phosphoserine transaminase (EC 2.6.1.52). Genes: serC (CAL15_15975, A0A1W6ZEH7)
  4-(phosphooxy)-L-threonine + 2-oxoglutarate = (R)-3-hydroxy-2-oxo-4-phosphooxybutanoate + L-glutamate [RHEA:16573]
  O-phospho-L-serine + 2-oxoglutarate = 3-phosphooxypyruvate + L-glutamate [RHEA:14329]
Step 5 of 5: pyridoxine 5'-phosphate synthase (EC 2.6.99.2). Genes: pdxJ (CAL15_10830, A0A1W6ZC09)
  3-amino-2-oxopropyl phosphate + 1-deoxy-D-xylulose 5-phosphate = pyridoxine 5'-phosphate + phosphate + 2 H2O + H(+) [RHEA:15265]
